# ATP8B2
Organism: Homo sapiens

Predicted complexes listed under this subunit:
1. ATP8B2, FIBCD1, SLC7A3, DNAJC1, CLEC2D [hu.MAP3]
2. ATP8B2, SLC16A13, FIBCD1, SLC7A3, DNAJC1, CLEC2D [hu.MAP3]
3. TP53I11, ADCY6, ATP8B2, PIGW, SLC43A2, YIPF3, TMEM245, GPR35 [hu.MAP3]
4. ATP7B, ATP8B2, TBC1D8B, FIBCD1, ST6GALNAC3, SLC7A3, DNAJC1, CLEC2D, DOP1B [hu.MAP3]